Pathway: Pantothenate and CoA biosynthesis - Geitlerinema sp. PCC 7407
KEGG pathway gei00770
Organism: Geitlerinema sp. PCC 7407 (Prokaryotes > Bacteria > Cyanobacteriota > Geitlerinema)
Derived from the reference map by orthology, which does not show that the pathway is active here.
Only part of this genome's gene assignments is listed here.
Class: Metabolism > Metabolism of cofactors and vitamins

Pantothenate biosynthesis, valine/L-aspartate => pantothenate (module M00119, partly present)
1. L-Valine <=> 3-Methyl-2-oxobutanoic acid. L-Valine + 2-Oxoglutarate <=> 3-Methyl-2-oxobutanoic acid + L-Glutamate (R01214, EC 2.6.1.42). Catalysed by branched-chain amino acid aminotransferase: GEI7407_2675, GEI7407_3019.
2. 3-Methyl-2-oxobutanoic acid => 2-Dehydropantoate. Reaction R01226.
3. 2-Dehydropantoate <=> (R)-Pantoate. Reaction R02472.
4. New starting compound: L-Aspartate => beta-Alanine. L-Aspartate <=> beta-Alanine + CO2 (R00489, EC 4.1.1.11). Catalysed by aspartate 1-decarboxylase: GEI7407_1372.
5. (R)-Pantoate + beta-Alanine => Pantothenate. ATP + (R)-Pantoate + beta-Alanine <=> AMP + Diphosphate + Pantothenate (R02473, EC 6.3.2.1). Catalysed by pantoate ligase / CMP/dCMP kinase: GEI7407_2826.

Further reactions
* D-4'-Phosphopantothenate => (R)-4'-Phosphopantothenoyl-L-cysteine. CTP + D-4'-Phosphopantothenate + L-Cysteine <=> CMP + Diphosphate + (R)-4'-Phosphopantothenoyl-L-cysteine (R04231, EC 6.3.2.5). Catalysed by phosphopantothenoylcysteine decarboxylase / phosphopantothenate---cysteine ligase: GEI7407_2379.
* (R)-4'-Phosphopantothenoyl-L-cysteine => Pantetheine 4'-phosphate. (R)-4'-Phosphopantothenoyl-L-cysteine <=> Pantetheine 4'-phosphate + CO2 (R03269, EC 4.1.1.36). Catalysed by phosphopantothenoylcysteine decarboxylase / phosphopantothenate---cysteine ligase: GEI7407_2379.
* Pyruvate => (S)-2-Acetolactate. (S)-2-Acetolactate + CO2 <=> 2 Pyruvate (R00226, EC 2.2.1.6). Catalysed by acetolactate synthase I/II/III large subunit: GEI7407_1261, GEI7407_3226; acetolactate synthase I/III small subunit: GEI7407_1127.

Modules complete in this genome
* Valine/isoleucine biosynthesis, pyruvate => valine / 2-oxobutanoate => isoleucine (M00019)
* Coenzyme A biosynthesis, pantothenate => CoA (M00120)
